S-adenosyl-L-methionine biosynthesis in Pirellula staleyi DSM 6068

Class: Amino-acid biosynthesis. Proteins placed by automatic annotation (unreviewed entries).

Sub-pathway: S-adenosyl-L-methionine from L-methionine
Step 1 of 1: methionine adenosyltransferase (EC 2.5.1.6). Genes: metK (Psta_1334, D2QWD6)
  L-methionine + ATP + H2O = S-adenosyl-L-methionine + phosphate + diphosphate [RHEA:21080]
